Organism: Brassica rapa
Source: MapMan bin assignment (PLAZA 5.0)

E2 ubiquitin-conjugating protein (3):
BraA03t13742Z, BraA04t18099Z, BraA07t28211Z

E3 ubiquitin ligase (4):
BraA03t11409Z, BraA04t18434Z, BraA09t42192Z, BraA10t42427Z

MapMan bin: Nutrient uptake > phosphorus assimilation > phosphate homeostasis
Identifier: 25.3.3
Parent bin: Nutrient uptake > phosphorus assimilation
Child terms with annotated genes: Nutrient uptake > phosphorus assimilation > phosphate homeostasis > E2 ubiquitin-conjugating protein (PHO2) (3); Nutrient uptake > phosphorus assimilation > phosphate homeostasis > E3 ubiquitin ligase (NLA) (4)
